Coenzyme A biosynthesis in Listeria welshimeri serovar 6b str. SLCC5334

Class: Cofactor biosynthesis. Proteins placed by automatic annotation (unreviewed entries).

Sub-pathway: CoA from (R)-pantothenate
Step 3 of 5: phosphopantothenoylcysteine decarboxylase (EC 4.1.1.36); phosphopantothenate--cysteine ligase (CTP) (EC 6.3.2.5). Genes: coaBC (lwe1844, A0AJT0)
  N-[(R)-4-phosphopantothenoyl]-L-cysteine + H(+) = (R)-4'-phosphopantetheine + CO2 [RHEA:16793]
  (R)-4'-phosphopantothenate + L-cysteine + CTP = N-[(R)-4-phosphopantothenoyl]-L-cysteine + CMP + diphosphate + H(+) [RHEA:19397]
Step 5 of 5: dephospho-CoA kinase (EC 2.7.1.24). Genes: coaE (lwe1576, A0AJ12)
  3'-dephospho-CoA + ATP = ADP + CoA + H(+) [RHEA:18245]
